# Ubiquinone and other terpenoid-quinone biosynthesis - Moraxella veridica
KEGG pathway mvf00130
Organism: Moraxella veridica (Prokaryotes > Bacteria > other Gammaproteobacteria > Moraxella)
Derived from the reference map by orthology, which does not show that the pathway is active here.
Only part of this genome's gene assignments is listed here.
Class: Metabolism > Metabolism of cofactors and vitamins

[Ubiquinone biosynthesis, prokaryotes, chorismate (+ polyprenyl-PP) => ubiquinol (module M00117, partly present)]
(1) Chorismate <=> 4-Hydroxybenzoate. 4-Hydroxybenzoate + Pyruvate <=> Chorismate (R01302, EC 4.1.3.40). Catalysed by chorismate lyase: ACE1C5_08495.
(2) 4-Hydroxybenzoate + all-trans-Polyprenyl diphosphate => 4-Hydroxy-3-polyprenylbenzoate. all-trans-Polyprenyl diphosphate + 4-Hydroxybenzoate <=> 4-Hydroxy-3-polyprenylbenzoate + Diphosphate (R05000, EC 2.5.1.39). Catalysed by 4-hydroxybenzoate polyprenyltransferase: ubiA (ACE1C5_06665).
(3) 4-Hydroxy-3-polyprenylbenzoate => 2-Polyprenylphenol. Reaction R04985.
(4) 2-Polyprenylphenol => 2-Polyprenyl-6-hydroxyphenol. Reaction R08768.
(5) 2-Polyprenyl-6-hydroxyphenol => 2-Polyprenyl-6-methoxyphenol. 2-Polyprenyl-6-hydroxyphenol + S-Adenosyl-L-methionine <=> 2-Polyprenyl-6-methoxyphenol + S-Adenosyl-L-homocysteine (R08769, EC 2.1.1.222). Catalysed by 2-polyprenyl-6-hydroxyphenyl methylase / 3-demethylubiquinone-9 3-methyltransferase: ubiG (ACE1C5_09460).
(6) 2-Polyprenyl-6-methoxyphenol => 2-Methoxy-6-all-trans-polyprenyl-1,4-benzoquinol. Reaction R12658.
(7) 2-Methoxy-6-all-trans-polyprenyl-1,4-benzoquinol => 5-Methoxy-2-methyl-3-(all-trans-polyprenyl)benzene-1,4-diol. S-Adenosyl-L-methionine + 2-Methoxy-6-all-trans-polyprenyl-1,4-benzoquinol <=> S-Adenosyl-L-homocysteine + 5-Methoxy-2-methyl-3-(all-trans-polyprenyl)benzene-1,4-diol (R09737, EC 2.1.1.201). Catalysed by demethylmenaquinone methyltransferase / 2-methoxy-6-polyprenyl-1,4-benzoquinol methylase: ubiE (ACE1C5_02815).
(8) 5-Methoxy-2-methyl-3-(all-trans-polyprenyl)benzene-1,4-diol => 3-Demethylubiquinol. Reaction R12067.
(9) 3-Demethylubiquinol => Ubiquinol. S-Adenosyl-L-methionine + 3-Demethylubiquinol <=> S-Adenosyl-L-homocysteine + Ubiquinol (R12657, EC 2.1.1.64). Catalysed by 2-polyprenyl-6-hydroxyphenyl methylase / 3-demethylubiquinone-9 3-methyltransferase: ubiG.

[Further reactions]
Demethylmenaquinol => Menaquinol. Demethylmenaquinol + S-Adenosyl-L-methionine <=> Menaquinol + S-Adenosyl-L-homocysteine (R09736, EC 2.1.1.163). Catalysed by demethylmenaquinone methyltransferase / 2-methoxy-6-polyprenyl-1,4-benzoquinol methylase: ubiE.
2-Polyprenyl-6-methoxy-1,4-benzoquinone + S-Adenosyl-L-methionine <=> 2-Polyprenyl-3-methyl-6-methoxy-1,4-benzoquinone + S-Adenosyl-L-homocysteine (R08774). Catalysed by demethylmenaquinone methyltransferase / 2-methoxy-6-polyprenyl-1,4-benzoquinol methylase: ubiE.
